A KEGG organism pathway
Organism: Serratia grimesii (Prokaryotes > Bacteria > Enterobacteria > Serratia)
Genes are placed on KEGG's reference pathway by orthology. The organism may not use every step.
Only part of this genome's gene assignments is listed here.

Reaction sequence 1:
Step 1: Sulfate <=> Adenylyl sulfate. ATP + Sulfate <=> Diphosphate + Adenylyl sulfate (R00529, EC 2.7.7.4). Catalysed by sulfate adenylyltransferase subunit 1: cysN (SGBXF1_00748); sulfate adenylyltransferase subunit 2: cysD (SGBXF1_00747).
Step 2: Adenylyl sulfate => 3'-Phosphoadenylyl sulfate. ATP + Adenylyl sulfate <=> ADP + 3'-Phosphoadenylyl sulfate (R00509, EC 2.7.1.25). Catalysed by adenylylsulfate kinase: cysC (SGBXF1_00749).
Step 3: 3'-Phosphoadenylyl sulfate => Sulfite. Thioredoxin + 3'-Phosphoadenylyl sulfate <=> Thioredoxin disulfide + Sulfite + Adenosine 3',5'-bisphosphate (R02021, EC 1.8.4.8). Catalysed by phosphoadenosine phosphosulfate reductase: cysH (SGBXF1_00744).
Step 4: Sulfite <=> Hydrogen sulfide. Hydrogen sulfide + 3 NADP+ + 3 H2O <=> Sulfite + 3 NADPH + 3 H+ (R00858, EC 1.8.1.2). Catalysed by sulfite reductase (NADPH) flavoprotein alpha-component: cysJ_2 (SGBXF1_00742); sulfite reductase (NADPH) hemoprotein beta-component: cysI (SGBXF1_00743).

Reaction sequence 2:
Step 1: L-Serine => O-Acetyl-L-serine. L-Serine + Acetyl-CoA <=> O-Acetyl-L-serine + CoA (R00586, EC 2.3.1.30). Catalysed by serine O-acetyltransferase: cysE (SGBXF1_04722).
Step 2: O-Acetyl-L-serine + Hydrogen sulfide => L-Cysteine. O-Acetyl-L-serine + Hydrogen sulfide <=> L-Cysteine + Acetate (R00897, EC 2.5.1.47). Catalysed by cysteine synthase: sbnA (SGBXF1_01024), cysK (SGBXF1_03521).

Further reactions:
  3'-Phosphoadenylyl sulfate => Adenylyl sulfate. 3'-Phosphoadenylyl sulfate + H2O <=> Adenylyl sulfate + Orthophosphate (R00508, EC 3.1.3.7). Catalysed by 3'(2'), 5'-bisphosphate nucleotidase: cysQ (SGBXF1_00396).
  O-Succinyl-L-homoserine + Hydrogen sulfide => Succinate + L-Homocysteine. O-Succinyl-L-homoserine + Hydrogen sulfide <=> L-Homocysteine + Succinate (R01288, EC 2.5.1.48). Catalysed by cystathionine gamma-synthase: metB (SGBXF1_04693).
  Hydrogen sulfide => Polysulfide. n Hydrogen sulfide + n Quinone <=> Polysulfide + n Hydroquinone (R10152, EC 1.8.5.4). Catalysed by sulfide:quinone oxidoreductase: fccB (SGBXF1_00729).
  Methanethiol => Dimethyl sulfide. S-Adenosyl-L-methionine + Methanethiol <=> S-Adenosyl-L-homocysteine + Dimethyl sulfide (R11546, EC 2.1.1.334). Catalysed by methanethiol S-methyltransferase: SGBXF1_01067.
  Thiosulfate => Sulfite. Thiosulfate + Cyanide ion <=> Sulfite + Thiocyanate (R01931, EC 2.8.1.1). Catalysed by thiosulfate/3-mercaptopyruvate sulfurtransferase: sseA (SGBXF1_01385); thiosulfate sulfurtransferase: glpE_3 (SGBXF1_04575).
  Tetrathionate => Thiosulfate. Tetrathionate + 2 e- <=> 2 Thiosulfate (R10150). Catalysed by tetrathionate reductase subunit A: ttrA (SGBXF1_00988); tetrathionate reductase subunit B: ttrB (SGBXF1_00986); tetrathionate reductase subunit C: ttrC (SGBXF1_00987).
  L-Homoserine => O-Succinyl-L-homoserine. Succinyl-CoA + L-Homoserine <=> CoA + O-Succinyl-L-homoserine (R01777, EC 2.3.1.46). Catalysed by homoserine O-succinyltransferase/O-acetyltransferase: metA (SGBXF1_04445).
  Taurine => Sulfite. Taurine + 2-Oxoglutarate + Oxygen <=> Sulfite + Aminoacetaldehyde + Succinate + CO2 (R05320, EC 1.14.11.17). Catalysed by taurine dioxygenase: tauD (SGBXF1_04509).
  Alkanesulfonate => Sulfite. Alkanesulfonate + Reduced FMN + Oxygen <=> Aldehyde + FMN + Sulfite + H2O (R07210, EC 1.14.14.5). Catalysed by FMN reductase: ssuE (SGBXF1_01704); alkanesulfonate monooxygenase: msuD (SGBXF1_01365), ssuD_2 (SGBXF1_01702).
  Dimethyl sulfone => Methanesulfonic acid. Dimethyl sulfone + 2 Reduced FMN + 2 Oxygen <=> Methanesulfonic acid + Formaldehyde + 2 FMN + 2 H2O (R10203, EC 1.14.14.35). Catalysed by dimethylsulfone monooxygenase: ssuD_1 (SGBXF1_01364).
  Methanesulfonic acid => Sulfite. Methanesulfonic acid + Reduced FMN + Oxygen <=> FMN + Sulfite + H2O + Formaldehyde (R10206, EC 1.14.14.34, 1.14.14.5). Catalysed by FMN reductase: ssuE; alkanesulfonate monooxygenase: msuD, ssuD_2.

Other genes on the map:
  cysA_2 (SGBXF1_03530): sulfate/thiosulfate transport system ATP-binding protein [K02045; EC 7.3.2.3]
  cysT (SGBXF1_03532): sulfate/thiosulfate transport system permease protein [K02046]
  cysP (SGBXF1_03533): sulfate/thiosulfate transport system substrate-binding protein [K02048]
  tauB (SGBXF1_04511): taurine transport system ATP-binding protein [K10831; EC 7.6.2.7]
  tauA (SGBXF1_04512): taurine transport system substrate-binding protein [K15551]
  ssuA (SGBXF1_01703): sulfonate transport system substrate-binding protein [K15553]
  ssuC_1 (SGBXF1_01701): sulfonate transport system permease protein [K15554]
  ssuB_1 (SGBXF1_01700): sulfonate transport system ATP-binding protein [K15555; EC 7.6.2.14]
  sbp_2 (SGBXF1_04713): sulfate/thiosulfate transport system substrate-binding protein [K23163]

The pathway described above: Sulfur metabolism - Serratia grimesii
KEGG pathway sgri00920
Class: Metabolism > Energy metabolism

Modules complete in this genome:
  Cysteine biosynthesis, serine => cysteine (M00021)
  Assimilatory sulfate reduction, sulfate => H2S (M00176)
